# Folate biosynthesis - Vibrio atlanticus
KEGG pathway vsp00790
Organism: Vibrio atlanticus (Prokaryotes > Bacteria > other Gammaproteobacteria > Vibrio)
Derived from the reference map by orthology, which does not show that the pathway is active here.
Class: Metabolism > Metabolism of cofactors and vitamins

## Tetrahydrofolate biosynthesis, GTP => THF (module M00126, complete in this genome)
1. GTP => Formamidopyrimidine nucleoside triphosphate. GTP + H2O <=> Formamidopyrimidine nucleoside triphosphate (R00428, EC 3.5.4.16). Catalysed by GTP cyclohydrolase IA: VS_1750, VS_II0491.
2. Formamidopyrimidine nucleoside triphosphate => 2,5-Diaminopyrimidine nucleoside triphosphate. Formamidopyrimidine nucleoside triphosphate + H2O <=> 2,5-Diaminopyrimidine nucleoside triphosphate + Formate (R05046, EC 3.5.4.16). Catalysed by GTP cyclohydrolase IA: VS_1750, VS_II0491.
3. 2,5-Diaminopyrimidine nucleoside triphosphate <=> 2,5-Diamino-6-(5'-triphosphoryl-3',4'-trihydroxy-2'-oxopentyl)-amino-4-oxopyrimidine (R05048, EC 3.5.4.16). Catalysed by GTP cyclohydrolase IA: VS_1750, VS_II0491.
4. 2,5-Diamino-6-(5'-triphosphoryl-3',4'-trihydroxy-2'-oxopentyl)-amino-4-oxopyrimidine => 7,8-Dihydroneopterin 3'-triphosphate. 7,8-Dihydroneopterin 3'-triphosphate + H2O <=> 2,5-Diamino-6-(5'-triphosphoryl-3',4'-trihydroxy-2'-oxopentyl)-amino-4-oxopyrimidine (R04639, EC 3.5.4.16). Catalysed by GTP cyclohydrolase IA: VS_1750, VS_II0491.
5. 7,8-Dihydroneopterin 3'-triphosphate => Dihydroneopterin phosphate. 7,8-Dihydroneopterin 3'-triphosphate + H2O <=> Dihydroneopterin phosphate + Diphosphate (R04638, EC 3.6.1.67). Catalysed by dihydroneopterin triphosphate diphosphatase: VS_II1195.
6. Dihydroneopterin phosphate => 7,8-Dihydroneopterin. Reaction R04621. No gene is listed for this step.
  Alternative to steps 5-6: 7,8-Dihydroneopterin 3'-triphosphate => 7,8-Dihydroneopterin. 7,8-Dihydroneopterin 3'-triphosphate + 3 H2O <=> 7,8-Dihydroneopterin + 3 Orthophosphate (R04620, EC 3.1.3.1). Catalysed by alkaline phosphatase: VS_0924.
7. 7,8-Dihydroneopterin => 6-(Hydroxymethyl)-7,8-dihydropterin. 7,8-Dihydroneopterin <=> Glycolaldehyde + 6-(Hydroxymethyl)-7,8-dihydropterin (R03504, EC 4.1.2.25). Catalysed by 7,8-dihydroneopterin aldolase/epimerase/oxygenase: VS_0404.
8. 6-(Hydroxymethyl)-7,8-dihydropterin => 6-Hydroxymethyl-7,8-dihydropterin diphosphate. ATP + 6-(Hydroxymethyl)-7,8-dihydropterin <=> AMP + 6-Hydroxymethyl-7,8-dihydropterin diphosphate (R03503, EC 2.7.6.3). Catalysed by 2-amino-4-hydroxy-6-hydroxymethyldihydropteridine diphosphokinase: VS_0405, VS_1748, VS_2531.
9. From the product of step 7: 6-(Hydroxymethyl)-7,8-dihydropterin => Dihydropteroate. 6-(Hydroxymethyl)-7,8-dihydropterin + 4-Aminobenzoate <=> Dihydropteroate + H2O (R03066, EC 2.5.1.15). Catalysed by dihydropteroate synthase: VS_2489.
10. From the product of step 8: 6-Hydroxymethyl-7,8-dihydropterin diphosphate => Dihydropteroate. 6-Hydroxymethyl-7,8-dihydropterin diphosphate + 4-Aminobenzoate <=> Diphosphate + Dihydropteroate (R03067, EC 2.5.1.15). Catalysed by dihydropteroate synthase: VS_2489.
11. Dihydropteroate => Dihydrofolate. ATP + Dihydropteroate + L-Glutamate <=> ADP + Orthophosphate + Dihydrofolate (R02237, EC 6.3.2.12, 6.3.2.17). Catalysed by dihydrofolate synthase / folylpolyglutamate synthase: VS_0905.
12. Dihydrofolate <=> Tetrahydrofolate. Tetrahydrofolate + NAD+ <=> Dihydrofolate + NADH + H+ (R00936, EC 1.5.1.3). Catalysed by dihydrofolate reductase: VS_0367; dihydromonapterin reductase / dihydrofolate reductase: VS_1751; dihydrofolate reductase (trimethoprim resistance protein): dfrA (VS_1884). Alternatively: Tetrahydrofolate + NADP+ <=> Dihydrofolate + NADPH + H+ (R00939, EC 1.5.1.3). Catalysed by dihydrofolate reductase: VS_0367; dihydromonapterin reductase / dihydrofolate reductase: VS_1751; dihydrofolate reductase (trimethoprim resistance protein): dfrA.

## PreQ1 biosynthesis, GTP => 7-Aminomethyl-7-deazaguanine (module M00988, complete in this genome)
1. GTP => Formamidopyrimidine nucleoside triphosphate. Reaction R00428 (VS_1750, VS_II0491), as in step 1 of module M00126.
2. Formamidopyrimidine nucleoside triphosphate => 2,5-Diaminopyrimidine nucleoside triphosphate. Reaction R05046 (VS_1750, VS_II0491), as in step 2 of module M00126.
3. 2,5-Diaminopyrimidine nucleoside triphosphate => 2,5-Diamino-6-(5'-triphosphoryl-3',4'-trihydroxy-2'-oxopentyl)-amino-4-oxopyrimidine. Reaction R05048 (VS_1750, VS_II0491), as in step 3 of module M00126.
4. 2,5-Diamino-6-(5'-triphosphoryl-3',4'-trihydroxy-2'-oxopentyl)-amino-4-oxopyrimidine => 7,8-Dihydroneopterin 3'-triphosphate. Reaction R04639 (VS_1750, VS_II0491), as in step 4 of module M00126.
5. 7,8-Dihydroneopterin 3'-triphosphate => 6-Carboxy-5,6,7,8-tetrahydropterin. 7,8-Dihydroneopterin 3'-triphosphate + H2O <=> 6-Carboxy-5,6,7,8-tetrahydropterin + Acetaldehyde + Triphosphate (R09959, EC 4.1.2.50). Catalysed by 6-pyruvoyltetrahydropterin/6-carboxytetrahydropterin synthase: VS_1806.
6. 6-Carboxy-5,6,7,8-tetrahydropterin => 7-Carboxy-7-carbaguanine. 6-Carboxy-5,6,7,8-tetrahydropterin <=> 7-Carboxy-7-carbaguanine + Ammonia (R10002, EC 4.3.99.3). Catalysed by 7-carboxy-7-deazaguanine synthase: VS_1353.
7. 7-Carboxy-7-carbaguanine => 7-Cyano-7-carbaguanine. 2 ATP + Ammonia + 7-Carboxy-7-carbaguanine <=> 2 AMP + 2 Diphosphate + 7-Cyano-7-carbaguanine (R09978, EC 6.3.4.20). Catalysed by 7-cyano-7-deazaguanine synthase: VS_1354, queC (VS_1355).
8. 7-Cyano-7-carbaguanine => 7-Aminomethyl-7-carbaguanine. 7-Aminomethyl-7-carbaguanine + 2 NADP+ <=> 7-Cyano-7-carbaguanine + 2 NADPH + 2 H+ (R07605, EC 1.7.1.13). Catalysed by 7-cyano-7-deazaguanine reductase: VS_2390.

## Molybdenum cofactor biosynthesis, GTP => molybdenum cofactor (module M00880, complete in this genome)
1. GTP => (8S)-3',8-Cyclo-7,8-dihydroguanosine 5'-triphosphate. GTP + S-Adenosyl-L-methionine + Reduced acceptor <=> (8S)-3',8-Cyclo-7,8-dihydroguanosine 5'-triphosphate + 5'-Deoxyadenosine + L-Methionine + Acceptor (R09394, EC 4.1.99.22). Catalysed by GTP 3',8-cyclase: VS_0985.
2. (8S)-3',8-Cyclo-7,8-dihydroguanosine 5'-triphosphate => Precursor Z. (8S)-3',8-Cyclo-7,8-dihydroguanosine 5'-triphosphate + H2O <=> Precursor Z + Diphosphate (R11372, EC 4.6.1.17). Catalysed by cyclic pyranopterin monophosphate synthase: VS_0987.
3. Precursor Z => Molybdopterin. Precursor Z + 2 Thiocarboxy-[sulfur-carrier protein] <=> Molybdopterin + 2 Sulfur-carrier protein (R09395, EC 2.8.1.12). Catalysed by molybdopterin synthase catalytic subunit: VS_0989.
4. Molybdopterin => Adenylated molybdopterin. ATP + Molybdopterin <=> Diphosphate + Adenylated molybdopterin (R09726, EC 2.7.7.75). Catalysed by molybdopterin adenylyltransferase: VS_0986.
5. Adenylated molybdopterin => Molybdoenzyme molybdenum cofactor. Adenylated molybdopterin + Molybdate <=> Molybdoenzyme molybdenum cofactor + AMP + H2O (R09735, EC 2.10.1.1). Catalysed by molybdopterin molybdotransferase: VS_1503, VS_II0490.

## Further reactions
  GTP => 2,5-Diamino-6-(5-phospho-D-ribosylamino)pyrimidin-4(3H)-one. GTP + 4 H2O <=> Formate + 2,5-Diamino-6-(5-phospho-D-ribosylamino)pyrimidin-4(3H)-one + 2 Orthophosphate (R00425, EC 3.5.4.25). Catalysed by GTP cyclohydrolase II: VS_1924; 3,4-dihydroxy 2-butanone 4-phosphate synthase / GTP cyclohydrolase II: VS_2411.
  7,8-Dihydroneopterin 3'-triphosphate => 6-Pyruvoyltetrahydropterin. 7,8-Dihydroneopterin 3'-triphosphate <=> 6-Pyruvoyltetrahydropterin + Triphosphate (R04286, EC 4.2.3.12). Catalysed by 6-pyruvoyltetrahydropterin/6-carboxytetrahydropterin synthase: VS_1806.
  7,8-Dihydroneopterin 3'-triphosphate <=> 7,8-Dihydromonapterin 3'-triphosphate (R11082, EC 5.1.99.7). Catalysed by D-erythro-7,8-dihydroneopterin triphosphate epimerase: VS_1749.
  7,8-Dihydroneopterin => 7,8-Dihydroxanthopterin. 7,8-Dihydroneopterin + Oxygen <=> 7,8-Dihydroxanthopterin + Formate + Glycolaldehyde (R11037, EC 1.13.11.81). Catalysed by 7,8-dihydroneopterin aldolase/epimerase/oxygenase: VS_0404.
  7,8-Dihydroneopterin <=> 7,8-Dihydromonapterin (R11073, EC 5.1.99.8). Catalysed by 7,8-dihydroneopterin aldolase/epimerase/oxygenase: VS_0404.
  7,8-Dihydromonapterin => 5,6,7,8-Tetrahydromonapterin. 5,6,7,8-Tetrahydromonapterin + NADP+ <=> 7,8-Dihydromonapterin + NADPH + H+ (R11019, EC 1.5.1.50). Catalysed by dihydromonapterin reductase / dihydrofolate reductase: VS_1751.
  4-(beta-D-Ribofuranosyl)aniline 5'-phosphate + 6-Hydroxymethyl-7,8-dihydropterin diphosphate => N-[(7,8-Dihydropterin-6-yl)methyl]-4-(beta-D-ribofuranosyl)aniline 5'-phosphate. 6-Hydroxymethyl-7,8-dihydropterin diphosphate + 4-(beta-D-Ribofuranosyl)aniline 5'-phosphate <=> N-[(7,8-Dihydropterin-6-yl)methyl]-4-(beta-D-ribofuranosyl)aniline 5'-phosphate + Diphosphate (R10339, EC 2.5.1.105). Catalysed by 7,8-dihydropterin-6-yl-methyl-4-(beta-D-ribofuranosyl)aminobenzene 5'-phosphate synthase: VS_1591.
  Dihydrofolate <=> Folate. Dihydrofolate + NAD+ <=> Folate + NADH + H+ (R02235, EC 1.5.1.3). Catalysed by dihydrofolate reductase: VS_0367; dihydrofolate reductase (trimethoprim resistance protein): dfrA.
  Folate => Tetrahydrofolate. Tetrahydrofolate + 2 NAD+ <=> Folate + 2 NADH + 2 H+ (R00937, EC 1.5.1.3). Catalysed by dihydrofolate reductase: VS_0367; dihydrofolate reductase (trimethoprim resistance protein): dfrA.
  Tetrahydrofolate <=> THF-L-glutamate. ATP + Tetrahydrofolate + L-Glutamate <=> ADP + Orthophosphate + THF-L-glutamate (R00942, EC 6.3.2.17). Catalysed by dihydrofolate synthase / folylpolyglutamate synthase: VS_0905.
  Folate => Tetrahydrofolate. Tetrahydrofolate + 2 NADP+ <=> Folate + 2 NADPH + 2 H+ (R00940, EC 1.5.1.3). Catalysed by dihydrofolate reductase: VS_0367; dihydrofolate reductase (trimethoprim resistance protein): dfrA.
  Dihydrofolate <=> Folate. Dihydrofolate + NADP+ <=> Folate + NADPH + H+ (R02236, EC 1.5.1.3). Catalysed by dihydrofolate reductase: VS_0367; dihydrofolate reductase (trimethoprim resistance protein): dfrA.
  Tetrahydrobiopterin => 4a-Hydroxytetrahydrobiopterin. L-Phenylalanine + Tetrahydrobiopterin + Oxygen <=> L-Tyrosine + 4a-Hydroxytetrahydrobiopterin (R07211, EC 1.14.16.1). Catalysed by phenylalanine-4-hydroxylase: VS_II1509.
  4a-Hydroxytetrahydrobiopterin => Dihydrobiopterin. 4a-Hydroxytetrahydrobiopterin <=> Dihydrobiopterin + H2O (R04734, EC 4.2.1.96). Catalysed by 4a-hydroxytetrahydrobiopterin dehydratase: VS_II1508.
  7,8-Dihydrobiopterin => Tetrahydrobiopterin. Tetrahydrobiopterin + NADP+ <=> 7,8-Dihydrobiopterin + NADPH + H+ (R11765, EC 1.5.1.3). Catalysed by dihydrofolate reductase: VS_0367.
  Molybdoenzyme molybdenum cofactor => Guanylyl molybdenum cofactor. Molybdoenzyme molybdenum cofactor + GTP <=> Guanylyl molybdenum cofactor + Diphosphate (R11581, EC 2.7.7.77). Catalysed by molybdenum cofactor guanylyltransferase: VS_1502.
  Chorismate => 4-Amino-4-deoxychorismate. Chorismate + L-Glutamine <=> 4-Amino-4-deoxychorismate + L-Glutamate (R01716, EC 2.6.1.85). Catalysed by para-aminobenzoate synthetase component II: VS_2862; para-aminobenzoate synthetase component I: VS_1798.
  4-Amino-4-deoxychorismate => 4-Aminobenzoate. 4-Amino-4-deoxychorismate <=> 4-Aminobenzoate + Pyruvate (R05553, EC 4.1.3.38). Catalysed by 4-amino-4-deoxychorismate lyase: VS_1027.
  THF-polyglutamate <=> THF-polyglutamate. ATP + THF-polyglutamate(n) + L-Glutamate <=> ADP + Orthophosphate + THF-polyglutamate(n+1) (R04241, EC 6.3.2.17). Catalysed by dihydrofolate synthase / folylpolyglutamate synthase: VS_0905.

## Compounds on the reference map, across all species
GTP; Tetrahydrofolate; 5-Phospho-alpha-D-ribose 1-diphosphate; 4-Hydroxybenzoate; Chorismate; Glycolaldehyde; Dihydrobiopterin; Tetrahydrobiopterin; Dihydrofolate; Folate; 4-Aminobenzoate; Sepiapterin; Dihydropteroate; 5,6,7,8-Tetrahydromethanopterin; 6-(Hydroxymethyl)-7,8-dihydropterin; 2,5-Diamino-6-(5-phospho-D-ribosylamino)pyrimidin-4(3H)-one; Pyrimidodiazepine; 7,8-Dihydrobiopterin; THF-polyglutamate; 6-Pyruvoyltetrahydropterin; 6-Lactoyl-5,6,7,8-tetrahydropterin; 6-Hydroxymethyl-7,8-dihydropterin diphosphate; 7,8-Dihydroneopterin; 7,8-Dihydroneopterin 3'-triphosphate; Formamidopyrimidine nucleoside triphosphate; 2,5-Diaminopyrimidine nucleoside triphosphate; Molybdopterin; Dihydroneopterin phosphate; Neopterin; 7,8-Dihydromethanopterin; 2,5-Diamino-6-(5'-triphosphoryl-3',4'-trihydroxy-2'-oxopentyl)-amino-4-oxopyrimidine; Biopterin; THF-L-glutamate; 4-Amino-4-deoxychorismate; 4a-Hydroxytetrahydrobiopterin; 7-Cyano-7-carbaguanine; 7-Aminomethyl-7-carbaguanine; Molybdoenzyme molybdenum cofactor; Precursor Z; Tetrahydrosarcinapterin; Adenylated molybdopterin; Guanylyl molybdenum cofactor; 6-Carboxy-5,6,7,8-tetrahydropterin; 7-Carboxy-7-carbaguanine; L-threo-Tetrahydrobiopterin; 4-(beta-D-Ribofuranosyl)aniline 5'-phosphate; N-[(7,8-Dihydropterin-6-yl)methyl]-4-(beta-D-ribofuranosyl)aniline 5'-phosphate; 7,8-Dihydroneopterin 2'-phosphate; 7,8-Dihydroneopterin 2',3'-cyclic phosphate; 5,6,7,8-Tetrahydromonapterin; 7,8-Dihydromonapterin; 7,8-Dihydroxanthopterin; 7,8-Dihydromonapterin 3'-triphosphate; 4-(beta-D-Ribofuranosyl)phenol 5'-phosphate; (8S)-3',8-Cyclo-7,8-dihydroguanosine 5'-triphosphate; Cytidylyl molybdenum cofactor; Thio-molybdenum cofactor; 6-(1'-Hydroxy-2'-oxopropyl)-tetrahydropterin

## Modules complete in this genome
  Tetrahydrofolate biosynthesis, GTP => THF (M00126)
  Molybdenum cofactor biosynthesis, GTP => molybdenum cofactor (M00880)
  PreQ1 biosynthesis, GTP => 7-Aminomethyl-7-deazaguanine (M00988)

## Related pathways
  Purine metabolism; Benzoate degradation; Phenylalanine, tyrosine and tryptophan biosynthesis; One carbon pool by folate; Methane metabolism
